EMBL GEMs Lentzea albida DSM 44437: Transport, Outer Membrane
Organism: Lentzea albida DSM 44437
10 reactions and 1 gene.
The model file names no subsystems; reactions are grouped by the subsystem or pathway that their identifiers have in BiGG, VMH, KEGG or MetaCyc, so a group may be only a fragment of its pathway.

- 4-Hydroxybenzaldehyde [extracellular space] <-> 4-Hydroxybenzaldehyde [periplasm]. 4-hydroxybenzaldehyde transport via diffusion (extracellular to periplasm), no gene assigned.
- Arsenate [extracellular space] <-> Arsenate [periplasm]. Arsenate transporter (extracellular to periplasm), no gene assigned.
- Benzoate [extracellular space] <-> Benzoate [periplasm]. Benzoate transport via diffusion (extracellular to periplasm), no gene assigned.
- Deoxyadenosine [extracellular space] <-> Deoxyadenosine [periplasm]. Deoxyadenosine transport via diffusion (extracellular to periplasm), no gene assigned.
- Deoxycytidine [extracellular space] <-> Deoxycytidine [periplasm]. Deoxycytidine transport via diffusion (extracellular to periplasm), no gene assigned.
- 4-Hydroxyphenylacetate [extracellular space] <-> 4-Hydroxyphenylacetate [periplasm]. 4-hydroxyphenylacetate transport via diffusion (extracellular to periplasm), encoded by WP_089927231.1.
- Isobutyrate [extracellular space] <-> Isobutyrate [periplasm]. Isobutyrate transport via diffusion (extracellular to periplasm), no gene assigned.
- Inosine [extracellular space] <-> Inosine [periplasm]. Inosine transport via diffusion (extracellular to periplasm), no gene assigned.
- Vanillin [extracellular space] <-> Vanillin [periplasm]. Vanillin transport via diffusion  extracellular to periplasm, no gene assigned.
- Vanillate [extracellular space] <-> Vanillate [periplasm]. Vanillate transport via diffusion  extracellular to periplasm, no gene assigned.